Organism: Mus musculus (translated from human by orthology)
Evidence: text mining, prediction, high-throughput screens or automatic expansion of pathway diagrams; not curated as such by hand

Text-mined or predicted regulation:
- Transcription factors without a cited paper, each regulates transcription of [this gene product]: Ctcf, Ets1, Foxa1, Gata3, Prdm14, Tfap2c [PAZAR, DoRothEA confidence D]

Target: Gtf2a2
Identifier: Q80ZM7
Protein name: Transcription initiation factor IIA subunit 2